IMP biosynthesis via de novo pathway in Anaerotalea alkaliphila

Class: Purine metabolism. Proteins placed by automatic annotation (unreviewed entries).

Sub-pathway: IMP from 5-formamido-1-(5-phospho-D-ribosyl)imidazole-4-carboxamide
Step 1 of 1: IMP cyclohydrolase (EC 3.5.4.10); phosphoribosylaminoimidazolecarboxamide formyltransferase (EC 2.1.2.3). Genes: purH (GXN74_11615, A0A7X5KPM8)
  IMP + H2O = 5-formamido-1-(5-phospho-D-ribosyl)imidazole-4-carboxamide [RHEA:18445]
  (6R)-10-formyltetrahydrofolate + 5-amino-1-(5-phospho-beta-D-ribosyl)imidazole-4-carboxamide = 5-formamido-1-(5-phospho-D-ribosyl)imidazole-4-carboxamide + (6S)-5,6,7,8-tetrahydrofolate [RHEA:22192]

Sub-pathway: N(1)-(5-phospho-D-ribosyl)glycinamide from 5-phospho-alpha-D-ribose 1-diphosphate
Step 1 of 2: amidophosphoribosyltransferase (EC 2.4.2.14). Genes: purF (GXN74_06130, A0A7X5HVC3)
  5-phospho-beta-D-ribosylamine + L-glutamate + diphosphate = 5-phospho-alpha-D-ribose 1-diphosphate + L-glutamine + H2O [RHEA:14905]
Step 2 of 2: phosphoribosylamine--glycine ligase (EC 6.3.4.13). Genes: purD (GXN74_06115, A0A7X5HVB0)
  5-phospho-beta-D-ribosylamine + glycine + ATP = N(1)-(5-phospho-beta-D-ribosyl)glycinamide + ADP + phosphate + H(+) [RHEA:17453]

Sub-pathway: N(2)-formyl-N(1)-(5-phospho-D-ribosyl)glycinamide from N(1)-(5-phospho-D-ribosyl)glycinamide (10-formyl THF route)
Step 1 of 1: phosphoribosylglycinamide formyltransferase 1 (EC 2.1.2.2). Genes: purN (GXN74_06120, A0A7X5HVB5)
  N(1)-(5-phospho-beta-D-ribosyl)glycinamide + (6R)-10-formyltetrahydrofolate = N(2)-formyl-N(1)-(5-phospho-beta-D-ribosyl)glycinamide + (6S)-5,6,7,8-tetrahydrofolate + H(+) [RHEA:15053]

Sub-pathway: 5-amino-1-(5-phospho-D-ribosyl)imidazole from N(2)-formyl-N(1)-(5-phospho-D-ribosyl)glycinamide
Step 2 of 2: phosphoribosylformylglycinamidine cyclo-ligase (EC 6.3.3.1). Genes: purM (GXN74_06125, A0A7X5HVC9)
  2-formamido-N(1)-(5-O-phospho-beta-D-ribosyl)acetamidine + ATP = 5-amino-1-(5-phospho-beta-D-ribosyl)imidazole + ADP + phosphate + H(+) [RHEA:23032]

Sub-pathway: 5-amino-1-(5-phospho-D-ribosyl)imidazole-4-carboxylate from 5-amino-1-(5-phospho-D-ribosyl)imidazole (N5-CAIR route)
Step 1 of 2: 5-(carboxyamino)imidazole ribonucleotide synthase (EC 6.3.4.18). Genes: purK (GXN74_06145, A0A7X5HVB9)
  5-amino-1-(5-phospho-beta-D-ribosyl)imidazole + hydrogencarbonate + ATP = 5-carboxyamino-1-(5-phospho-D-ribosyl)imidazole + ADP + phosphate + 2 H(+) [RHEA:19317]
Step 2 of 2: 5-(carboxyamino)imidazole ribonucleotide mutase (EC 5.4.99.18). Genes: purE (GXN74_06140, A0A7X5HVB4)
  5-carboxyamino-1-(5-phospho-D-ribosyl)imidazole + H(+) = 5-amino-1-(5-phospho-D-ribosyl)imidazole-4-carboxylate [RHEA:13193]

Sub-pathway: 5-amino-1-(5-phospho-D-ribosyl)imidazole-4-carboxamide from 5-amino-1-(5-phospho-D-ribosyl)imidazole-4-carboxylate
Step 1 of 2: phosphoribosylaminoimidazolesuccinocarboxamide synthase (EC 6.3.2.6). Genes: purC (GXN74_06135, A0A7X5HVQ5)
  5-amino-1-(5-phospho-D-ribosyl)imidazole-4-carboxylate + L-aspartate + ATP = (2S)-2-[5-amino-1-(5-phospho-beta-D-ribosyl)imidazole-4-carboxamido]succinate + ADP + phosphate + 2 H(+) [RHEA:22628]
Step 2 of 2: adenylosuccinate lyase (EC 4.3.2.2). Genes: GXN74_00795 (A0A7X5HTC9)
  N(6)-(1,2-dicarboxyethyl)-AMP = fumarate + AMP [RHEA:16853]
  (2S)-2-[5-amino-1-(5-phospho-beta-D-ribosyl)imidazole-4-carboxamido]succinate = 5-amino-1-(5-phospho-beta-D-ribosyl)imidazole-4-carboxamide + fumarate [RHEA:23920]
